Phosphatidylethanolamine biosynthesis in Veronia nyctiphanis

Class: Phospholipid metabolism. Proteins placed by automatic annotation (unreviewed entries).

Sub-pathway: phosphatidylethanolamine from CDP-diacylglycerol
Step 2 of 2: phosphatidylserine decarboxylase (EC 4.1.1.65). Genes: psd (CS022_24110, A0A4Q0YDX3)
  a 1,2-diacyl-sn-glycero-3-phospho-L-serine + H(+) = a 1,2-diacyl-sn-glycero-3-phosphoethanolamine + CO2 [RHEA:20828]
